DTTP biosynthesis in Seongchinamella sediminis

Class: Pyrimidine metabolism. Proteins placed by automatic annotation (unreviewed entries).

Member: thymidylate synthase (EC 2.1.1.45). Genes: thyA (DWB85_02600, A0A3L7E4L2)
  dUMP + (6R)-5,10-methylene-5,6,7,8-tetrahydrofolate = 7,8-dihydrofolate + dTMP [RHEA:12104]
